# Photosynthesis > photophosphorylation > photosystem II > repair and reassembly cycle > protease (FtsH1/5)

Organism: Quercus lobata
Source: MapMan bin assignment (PLAZA 5.0)

Genes assigned to this bin (1):
- VAR1 (FtsH extracellular protease family)

Identifier: 1.1.1.4.1
Parent bin: Photosynthesis > photophosphorylation > photosystem II > repair and reassembly cycle
